Cellular processes

Organism: Pistacia vera
Source: Plant Reactome R-PVE-2894886; GO: cellular process (GO:0009987)

Inferred computationally, by protein orthology, from the curated rice pathway; names of forms and residue numbers follow that pathway's proteins.

Sub-pathways:
- Cell cycle

Genes (sub-pathways included) (69): EVM0000258, EVM0000907, EVM0004599, EVM0009312, EVM0009990, EVM0021780, EVM0025850, EVM0026588, LOC116104952, LOC116105144, LOC116105859, LOC116105988, LOC116109014, LOC116110666, LOC116111585, LOC116112166, LOC116113592, LOC116114039, LOC116114563, LOC116115241, LOC116115761, LOC116116238, LOC116116303, LOC116118266, LOC116118356, LOC116119658, LOC116119722, LOC116120090, LOC116121075, LOC116121082, LOC116121625, LOC116121700, LOC116121979, LOC116122445, LOC116122518, LOC116122708, LOC116124054, LOC116124153, LOC116124571, LOC116124593, LOC116125632, LOC116126681, LOC116127939, LOC116128224, LOC116129501, LOC116129634, LOC116130093, LOC116130098, LOC116131118, LOC116131293, LOC116131426, LOC116131615, LOC116131617, LOC116132432, LOC116134266, LOC116134444, LOC116135991, LOC116137555, LOC116138085, LOC116138527, LOC116138868, LOC116139531, LOC116140065, LOC116140170, LOC116143861, LOC116144108, LOC116144241, LOC116144268, LOC116146735